Lipopolysaccharide biosynthesis in Pseudobutyrivibrio ruminis AD2017
Subsystem of AGORA2 Pseudobutyrivibrio ruminis AD2017, a genome-scale metabolic model of Pseudobutyrivibrio ruminis AD2017, version 2.01. It holds 4 reactions and 5 genes.
Reactions are grouped by the subsystem they have in other AGORA2 strains.

1. Glucosyltransferase IV, reversible, EC 2.4.1.-
   hydrogenphosphate + Sucrose ⇌ D-Fructose + D-Glucose 1-phosphate  (cytoplasm)
   Genes: g.208698.CDS.1272

2. 3-deoxy-manno-octulosonate-8-phosphatase, EC 3.1.3.45
   Water + 3-Deoxy-D-manno-octulosonate 8-phosphate → 3-Deoxy-D-manno-2-octulosonate + hydrogenphosphate  (cytoplasm)
   Genes: g.208698.CDS.1609

3. 3-deoxy-manno-octulosonate cytidylyltransferase, EC 2.7.7.38
   CTP + 3-Deoxy-D-manno-2-octulosonate → CMP-3-deoxy-D-manno-octulosonate + Diphosphate  (cytoplasm)
   Genes: g.208698.CDS.89

4. dTDP-4-dehydrorhamnose reductase, reversible, EC 1.1.1.133
   dTDP-4-dehydro-6-deoxy-L-mannose(2-) + proton + Nicotinamide adenine dinucleotide phosphate - reduced ⇌ dTDP-L-rhamnose + Nicotinamide adenine dinucleotide phosphate  (cytoplasm)
   Genes: g.208698.CDS.1774 or g.208698.CDS.1585 or g.208698.CDS.1774 or g.208698.CDS.1585

Genes: g.208698.CDS.1272, g.208698.CDS.89, g.208698.CDS.1609, g.208698.CDS.1774, g.208698.CDS.1585